Tetrahydrofolate interconversion in Methylacidimicrobium cyclopophantes

Class: One-carbon metabolism. Proteins placed by automatic annotation (unreviewed entries).

Member: glycine hydroxymethyltransferase (EC 2.1.2.1). Genes: glyA (MAMC_00865, A0A5E6MCD0)
  (6R)-5,10-methylene-5,6,7,8-tetrahydrofolate + glycine + H2O = (6S)-5,6,7,8-tetrahydrofolate + L-serine [RHEA:15481]
Member: formate--tetrahydrofolate ligase (EC 6.3.4.3). Genes: fhs (MAMC_02197, A0A5E6MQN2)
  (6S)-5,6,7,8-tetrahydrofolate + formate + ATP = (6R)-10-formyltetrahydrofolate + ADP + phosphate [RHEA:20221]
Other members. Genes: metF/MTHFR (MAMC_01445, A0A5E6MM47)
